Lipoprotein biosynthesis (signal peptide cleavage) in Zunongwangia mangrovi

Class: Protein modification. Proteins placed by automatic annotation (unreviewed entries).

Other members. Genes: lspA (SAMN04487907_101651, A0A1I1DVD6)
